# Usp46
Organism: Mus musculus (translated from human by orthology)
Identifier: P62069
Protein name: Ubiquitin carboxyl-terminal hydrolase 46

Regulation collected from pathway and interaction resources:
- Ar (Androgen receptor) regulates transcription of Usp46 [HTRIdb; PMID 20610535]
- Foxp3 (Forkhead box protein P3) regulates transcription of Usp46 [HTRIdb; PMID 20554955]
- Binding partners, no direction known: Phlpp1 [HINT, InnateDB; PMID 19615732, 22391563, 27880917, 33961781]; Wdr48 [DIP, HINT, Lit-BM-17; PMID 26388029, 19615732, 31632687, 33961781, 19075014, 21183687, 24850727, 25744535, 26186194, 27463890]